Phytohormone action > auxin > conjugation and degradation > indole-3-acetic acid carboxyl methyltransferase (MES17)
Lotus japonicus, MapMan bin assignment (MapMan store resource 543)

Identifier: 11.2.3.2
Parent bin: Phytohormone action > auxin > conjugation and degradation

Genes assigned to this bin (2):
- lotjagi1g1v0305000
- lotjagi1g1v0130900
